# Vesicle trafficking > post-Golgi trafficking > clathrin coated vesicle (CCV) machinery > AP-4 vacuole cargo adaptor complex > small subunit sigma (AP4S)

Organism: Zea mays
Source: MapMan bin assignment (PLAZA 5.0)

Genes assigned to this bin (1):
- LOC100285322 (uncharacterized LOC100285322)

Identifier: 22.3.1.5.4
Parent bin: Vesicle trafficking > post-Golgi trafficking > clathrin coated vesicle (CCV) machinery > AP-4 vacuole cargo adaptor complex
